Transport, periplasmatic in Butyricimonas synergistica DSM 23225
Subsystem of AGORA2 Butyricimonas synergistica DSM 23225, a genome-scale metabolic model of Butyricimonas synergistica DSM 23225, version 2.01. It holds 189 reactions.

- 2-Demethylmenaquinone 8 [extracellular space] <-> 2-Demethylmenaquinone 8 [periplasm]. 2-Demethylmenaquinone 8 diffusion extracellular to periplasm, no gene assigned.
- 2-Demethylmenaquinone 8 [periplasm] + ATP [cytosol] + H2O [cytosol] -> 2-Demethylmenaquinone 8 [cytosol] + ADP [cytosol] + H+ [cytosol] + phosphate [cytosol]. 2-Demethylmenaquinone 8 uptake via ABC transporter, periplasmatic, no gene assigned.
- 3-methyl-2-oxopentanoate [extracellular space] <-> 3-methyl-2-oxopentanoate [periplasm]. 3-methyl-2-oxopentanoate diffusion extracellular to periplasm, no gene assigned.
- 3-methyl-2-oxopentanoate [periplasm] + H+ [periplasm] <-> 3-methyl-2-oxopentanoate [cytosol] + H+ [cytosol]. 3-Methyl-2-oxopentanoate transport via proton symport reversible, periplasmatic, no gene assigned.
- 4-Aminobutanoate [extracellular space] <-> 4-Aminobutanoate [periplasm]. 4-Aminobutanoate diffusion extracellular to periplasm, no gene assigned.
- 4-Aminobutanoate [cytosol] + L-glutamate [periplasm] <-> 4-Aminobutanoate [periplasm] + L-glutamate [cytosol]. 4-aminobutyrate/glutamate antiport, periplasmatic, no gene assigned.
- L-glutamate [periplasm] + H+ [periplasm] <-> L-glutamate [cytosol] + H+ [cytosol]. L-glutamate transport via proton symport, reversible, periplasmatic, no gene assigned.
- 4-Aminobenzoate [extracellular space] <-> 4-Aminobenzoate [periplasm]. 4-Aminobenzoate diffusion extracellular to periplasm, no gene assigned.
- 4-Aminobenzoate [periplasm] + H+ [periplasm] -> 4-Aminobenzoate [cytosol] + H+ [cytosol]. 4-aminobenzoic acid transport via proton symport, periplasmatic, no gene assigned.
- Acetate [extracellular space] <-> Acetate [periplasm]. acetate diffusion extracellular to periplasm, no gene assigned.
- Acetate [periplasm] <-> Acetate [cytosol]. acetate transporter, periplasmatic, no gene assigned.
- Adenosylcobalamin [extracellular space] <-> Adenosylcobalamin [periplasm]. Adenosylcobalamin diffusion extracellular to periplasm, no gene assigned.
- Adenosylcobalamin [periplasm] + ATP [cytosol] + H2O [cytosol] -> Adenosylcobalamin [cytosol] + ADP [cytosol] + H+ [cytosol] + phosphate [cytosol]. Adenosylcobalamin transport via ABC system, periplasmatic, no gene assigned.
- D-alanine [extracellular space] <-> D-alanine [periplasm]. D-alanine diffusion extracellular to periplasm, no gene assigned.
- D-alanine [periplasm] + H+ [periplasm] <-> D-alanine [cytosol] + H+ [cytosol]. D-Alanine Transport via Proton Symport, periplasmatic, no gene assigned.
- L-alanine [extracellular space] <-> L-alanine [periplasm]. L-alanine diffusion extracellular to periplasm, no gene assigned.
- L-alanine [periplasm] + H+ [periplasm] <-> L-alanine [cytosol] + H+ [cytosol]. L-Alanine Reversible Transport via Proton Symport, periplasmatic, no gene assigned.
- Brivudine [extracellular space] <-> Brivudine [periplasm]. Brivudine diffusion extracellular to periplasm, no gene assigned.
- Brivudine [periplasm] + H+ [periplasm] -> Brivudine [cytosol] + H+ [cytosol]. Brivudine transport in via proton symport, periplasmatic, no gene assigned.
- Butyrate [extracellular space] <-> Butyrate [periplasm]. butyrate diffusion extracellular to periplasm, no gene assigned.
- Butyrate [periplasm] + H+ [periplasm] <-> Butyrate [cytosol] + H+ [cytosol]. Butyrate Transport via Proton Symport, Reversible, periplasmatic, no gene assigned.
- (E)-5-(2-Bromovinyl)Uracil [cytosol] -> (E)-5-(2-Bromovinyl)Uracil [periplasm]. (E)-5-(2-Bromovinyl)Uracil export, periplasmatic, no gene assigned.
- (E)-5-(2-Bromovinyl)Uracil [extracellular space] <-> (E)-5-(2-Bromovinyl)Uracil [periplasm]. (E)-5-(2-Bromovinyl)Uracil diffusion extracellular to periplasm, no gene assigned.
- chenodeoxycholate [extracellular space] <-> chenodeoxycholate [periplasm]. chenodeoxycholate diffusion extracellular to periplasm, no gene assigned.
- calcium(2+) [extracellular space] <-> calcium(2+) [periplasm]. calcium(2+) diffusion extracellular to periplasm (EC 3.6.3.8), no gene assigned.
- calcium(2+) [periplasm] + H+ [cytosol] -> calcium(2+) [cytosol] + H+ [periplasm]. Calcium transport via proton antiport, irreversible, periplasmatic, no gene assigned.
- Cob(I)alamin [extracellular space] <-> Cob(I)alamin [periplasm]. Cob(I)alamin diffusion extracellular to periplasm, no gene assigned.
- ATP [cytosol] + Cob(I)alamin [periplasm] + H2O [cytosol] -> ADP [cytosol] + Cob(I)alamin [cytosol] + H+ [cytosol] + phosphate [cytosol]. Cob(1)alamin transport via ABC system, periplasmatic (EC 3.6.3.33), no gene assigned.
- Cob(II)alamin [extracellular space] <-> Cob(II)alamin [periplasm]. Cob(II)alamin diffusion extracellular to periplasm, no gene assigned.
- ATP [cytosol] + Cob(II)alamin [periplasm] + H2O [cytosol] -> ADP [cytosol] + Cob(II)alamin [cytosol] + H+ [cytosol] + phosphate [cytosol]. Cob(II)alamin transport via ABC system, periplasmatic, no gene assigned.
- ATP [cytosol] + Cadmium [cytosol] + H2O [cytosol] -> ADP [cytosol] + Cadmium [periplasm] + H+ [cytosol] + phosphate [cytosol]. cadmium transport out via ABC system, periplasmatic, no gene assigned.
- Cadmium [cytosol] + H+ [periplasm] + potassium [periplasm] <-> Cadmium [periplasm] + H+ [cytosol] + potassium [cytosol]. cadmium transport out via antiport, reversible, periplasmatic, no gene assigned.
- Cadmium [extracellular space] <-> Cadmium [periplasm]. Cadmium diffusion extracellular to periplasm, no gene assigned.
- potassium [periplasm] <-> potassium [cytosol]. potassium transport via uniport reversible (facilitated diffusion), periplasmatic, no gene assigned.
- H+ [periplasm] + potassium [cytosol] -> H+ [cytosol] + potassium [periplasm]. potassium proton antiporter irreversible, periplasmatic, no gene assigned.
- potassium [extracellular space] <-> potassium [periplasm]. potassium diffusion extracellular to periplasm, no gene assigned.
- H+ [periplasm] + potassium [periplasm] + Zinc [cytosol] <-> H+ [cytosol] + potassium [cytosol] + Zinc [periplasm]. ZN2t4, periplasmatic, no gene assigned.
- Zinc [extracellular space] <-> Zinc [periplasm]. Zinc diffusion extracellular to periplasm, no gene assigned.
- ATP [cytosol] + H2O [cytosol] + Zinc [periplasm] -> ADP [cytosol] + H+ [cytosol] + phosphate [cytosol] + Zinc [cytosol]. zinc transport via ABC system, periplasmatic (EC 3.6.3.5), no gene assigned.
- Cholate [extracellular space] <-> Cholate [periplasm]. Cholate diffusion extracellular to periplasm, no gene assigned.
- Chloride [extracellular space] <-> Chloride [periplasm]. Chloride diffusion extracellular to periplasm, no gene assigned.
- Chloride [periplasm] <-> Chloride [cytosol]. Major Facilitator(MFS) TCDB:2.A.1.14.6, periplasmatic, no gene assigned.
- CO2 [extracellular space] <-> CO2 [periplasm]. carbon dioxide diffusion extracellular to periplasm, no gene assigned.
- CO2 [periplasm] <-> CO2 [cytosol]. CO2 Transporter via Diffusion, periplasmatic, no gene assigned.
- Co2+ [extracellular space] <-> Co2+ [periplasm]. Co2+ diffusion extracellular to periplasm, no gene assigned.
- Co2+ [cytosol] <-> Co2+ [periplasm]. cobalt transport in/out via permease (no H+), periplasmatic, no gene assigned.
- chromate [cytosol] + H+ [periplasm] <-> chromate [periplasm] + H+ [cytosol]. chromate transport out via proton antiport, periplasmatic, no gene assigned.
- chromate [extracellular space] <-> chromate [periplasm]. chromate diffusion extracellular to periplasm, no gene assigned.
- Cu2+ [extracellular space] <-> Cu2+ [periplasm]. Cu2+ diffusion extracellular to periplasm, no gene assigned.
- ATP [cytosol] + Cu2+ [periplasm] + H2O [cytosol] -> ADP [cytosol] + Cu2+ [cytosol] + H+ [cytosol] + phosphate [cytosol]. Copper transport via ABC system, periplasmatic, no gene assigned.
- ATP [cytosol] + Cu2+ [cytosol] + H2O [cytosol] -> ADP [cytosol] + Cu2+ [periplasm] + H+ [cytosol] + phosphate [cytosol]. Copper export via ATPase, periplasmatic, no gene assigned.
- L-cysteine [extracellular space] <-> L-cysteine [periplasm]. L-cysteine diffusion extracellular to periplasm, no gene assigned.
- L-cysteine [periplasm] + H+ [periplasm] <-> L-cysteine [cytosol] + H+ [cytosol]. L-cysteine reversible transport via proton symport, periplasmatic, no gene assigned.
- Gemcitabine [extracellular space] <-> Gemcitabine [periplasm]. Gemcitabine diffusion extracellular to periplasm, no gene assigned.
- ATP [cytosol] + Gemcitabine [periplasm] + H2O [cytosol] -> ADP [cytosol] + Gemcitabine [cytosol] + H+ [cytosol] + phosphate [cytosol]. Gemcitabine (2,2-difluorodeoxycytidine) Purine nucleoside ABC transporter, periplasmatic, no gene assigned.
- 2,2-Difluorodeoxyuridine [cytosol] -> 2,2-Difluorodeoxyuridine [periplasm]. 2,2-Difluorodeoxyuridine export, periplasmatic, no gene assigned.
- 2,2-Difluorodeoxyuridine [extracellular space] <-> 2,2-Difluorodeoxyuridine [periplasm]. 2,2-Difluorodeoxyuridine diffusion extracellular to periplasm, no gene assigned.
- glycochenodeoxycholate [extracellular space] <-> glycochenodeoxycholate [periplasm]. glycochenodeoxycholate diffusion extracellular to periplasm, no gene assigned.
- Fe2+ [extracellular space] <-> Fe2+ [periplasm]. Fe2+ diffusion extracellular to periplasm, no gene assigned.
- ATP [cytosol] + Fe2+ [periplasm] + H2O [cytosol] -> ADP [cytosol] + Fe2+ [cytosol] + H+ [cytosol] + phosphate [cytosol]. iron (II) transport via ABC system, periplasmatic, no gene assigned.
- Fe3+ [extracellular space] <-> Fe3+ [periplasm]. Fe3+ diffusion extracellular to periplasm, no gene assigned.
- ATP [cytosol] + Fe3+ [periplasm] + H2O [cytosol] -> ADP [cytosol] + Fe3+ [cytosol] + H+ [cytosol] + phosphate [cytosol]. iron (III) transport via ABC system, periplasmatic (EC 3.6.3.30), no gene assigned.
- Formate [extracellular space] <-> Formate [periplasm]. Formate diffusion extracellular to periplasm, no gene assigned.
- Formate [periplasm] <-> Formate [cytosol]. formate transport via diffusion, periplasmatic, no gene assigned.
- D-Fructose [extracellular space] <-> D-Fructose [periplasm]. D-Fructose diffusion extracellular to periplasm, no gene assigned.
- Fumarate [extracellular space] <-> Fumarate [periplasm]. Fumarate diffusion extracellular to periplasm, no gene assigned.
- Fumarate [periplasm] + H+ [periplasm] -> Fumarate [cytosol] + H+ [cytosol]. fumarate irreversible transport via symport, periplasmatic, no gene assigned.
- D-Galactose [extracellular space] <-> D-Galactose [periplasm]. D-Galactose diffusion extracellular to periplasm, no gene assigned.
- glycolaldehyde [extracellular space] <-> glycolaldehyde [periplasm]. glycolaldehyde diffusion extracellular to periplasm, no gene assigned.
- glycolaldehyde [periplasm] <-> glycolaldehyde [cytosol]. Glycoaldehydye reversible transport, periplasmatic, no gene assigned.
- glycocholate [extracellular space] <-> glycocholate [periplasm]. Glycocholate diffusion extracellular to periplasm, no gene assigned.
- D-glucose [extracellular space] <-> D-glucose [periplasm]. D-glucose diffusion extracellular to periplasm, no gene assigned.
- ATP [cytosol] + D-glucose [periplasm] + H2O [cytosol] -> ADP [cytosol] + D-glucose [cytosol] + H+ [cytosol] + phosphate [cytosol]. D-glucose transport via ABC system, periplasmatic (EC 3.6.3.17), no gene assigned.
- L-glutamate [extracellular space] <-> L-glutamate [periplasm]. L-glutamate diffusion extracellular to periplasm, no gene assigned.
- L-glutamate [periplasm] + Sodium [periplasm] -> L-glutamate [cytosol] + Sodium [cytosol]. Major Facilitator (Mfs) Tcdb:2.A.18.6.3, periplasmatic, no gene assigned.
- glycine betaine [extracellular space] <-> glycine betaine [periplasm]. glycine betaine diffusion extracellular to periplasm, no gene assigned.
- ATP [cytosol] + glycine betaine [periplasm] + H2O [cytosol] -> ADP [cytosol] + glycine betaine [cytosol] + H+ [cytosol] + phosphate [cytosol]. Glycine betaine transport via ABC system, periplasmatic, no gene assigned.
- Glycerol 3-phosphate [extracellular space] <-> Glycerol 3-phosphate [periplasm]. Glycerol 3-phosphate diffusion extracellular to periplasm, no gene assigned.
- Glycerol 3-phosphate [periplasm] + H+ [periplasm] <-> Glycerol 3-phosphate [cytosol] + H+ [cytosol]. glycerol-3-phosphate transport in via proton symport, periplasmatic, no gene assigned.
- Glycerol [extracellular space] <-> Glycerol [periplasm]. Glycerol diffusion extracellular to periplasm, no gene assigned.
- Glycerol [cytosol] <-> Glycerol [periplasm]. Glycerol Transport via Channel, periplasmatic, no gene assigned.
- Glycine [extracellular space] <-> Glycine [periplasm]. Glycine diffusion extracellular to periplasm, no gene assigned.
- Oxidized glutathione [extracellular space] <-> Oxidized glutathione [periplasm]. Oxidized glutathione diffusion extracellular to periplasm, no gene assigned.
- Oxidized glutathione [periplasm] -> Oxidized glutathione [cytosol]. oxidized glutathione irreversible uniport, periplasmatic, no gene assigned.
- Guanine [extracellular space] <-> Guanine [periplasm]. Guanine diffusion extracellular to periplasm, no gene assigned.
- Guanine [periplasm] + H+ [periplasm] -> Guanine [cytosol] + H+ [cytosol]. guanine transport in via proton symport, periplasmatic, no gene assigned.
- H2O [extracellular space] <-> H2O [periplasm]. Water diffusion extracellular to periplasm, no gene assigned.
- H2O [periplasm] <-> H2O [cytosol]. H2O Transport via Diffusion, periplasmatic, no gene assigned.
- Hydrogen [cytosol] <-> Hydrogen [periplasm]. hydrogen transport, periplasmatic, no gene assigned.
- Hydrogen [extracellular space] <-> Hydrogen [periplasm]. Hydrogen diffusion extracellular to periplasm, no gene assigned.
- Hexadecanoate (n-C16:0) [extracellular space] <-> Hexadecanoate (n-C16:0) [periplasm]. Hexadecanoate (n-C16:0) diffusion extracellular to periplasm, no gene assigned.
- H+ [periplasm] + Hexadecanoate (n-C16:0) [periplasm] -> H+ [cytosol] + Hexadecanoate (n-C16:0) [cytosol]. Hexadecanoate transport via proton symport, periplasmatic, no gene assigned.
- ATP [cytosol] + H2O [cytosol] + Hg2+ [cytosol] -> ADP [cytosol] + H+ [cytosol] + Hg2+ [periplasm] + phosphate [cytosol]. Mercury (Hg+2) ABC transporter, periplasmatic, no gene assigned.
- Hg2+ [extracellular space] <-> Hg2+ [periplasm]. Hg2+ diffusion extracellular to periplasm, no gene assigned.
- H+ [extracellular space] <-> H+ [periplasm]. proton diffusion extracellular to periplasm, no gene assigned.
- Isochorismate [extracellular space] <-> Isochorismate [periplasm]. Isochorismate diffusion extracellular to periplasm, no gene assigned.
- Isochorismate [periplasm] <-> Isochorismate [cytosol]. Transport of Isochorismate, hypothetical reaction, periplasmatic, no gene assigned.
- Indole [extracellular space] <-> Indole [periplasm]. Indole diffusion extracellular to periplasm, no gene assigned.
- H+ [periplasm] + Indole [periplasm] <-> H+ [cytosol] + Indole [cytosol]. Indole transport via proton symport, reversible, periplasmatic, no gene assigned.
- Inosine [extracellular space] <-> Inosine [periplasm]. Inosine diffusion extracellular to periplasm, no gene assigned.
- Inosine [periplasm] <-> Inosine [cytosol]. Transport of Inosine (Diffusion), periplasmatic, no gene assigned.
- Isobutyrate, 2-Methylpropanoate [extracellular space] <-> Isobutyrate, 2-Methylpropanoate [periplasm]. Isobutyrate, 2-Methylpropanoate diffusion extracellular to periplasm, no gene assigned.
- H+ [periplasm] + Isobutyrate, 2-Methylpropanoate [periplasm] <-> H+ [cytosol] + Isobutyrate, 2-Methylpropanoate [cytosol]. Isobutyrate transport via proton symport, periplasmatic, no gene assigned.
- Lactulose [extracellular space] <-> Lactulose [periplasm]. Lactulose diffusion extracellular to periplasm, no gene assigned.
- L-lactate [extracellular space] <-> L-lactate [periplasm]. L-lactate diffusion extracellular to periplasm, no gene assigned.
- H+ [periplasm] + L-lactate [periplasm] <-> H+ [cytosol] + L-lactate [cytosol]. L-Lactate Reversible Transport via Proton Symport, periplasmatic, no gene assigned.
- L-leucine [extracellular space] <-> L-leucine [periplasm]. L-leucine diffusion extracellular to periplasm, no gene assigned.
- H+ [periplasm] + L-leucine [periplasm] <-> H+ [cytosol] + L-leucine [cytosol]. L-leucine reversible transport via proton symport, periplasmatic, no gene assigned.
- D-Mannose [extracellular space] <-> D-Mannose [periplasm]. D-Mannose diffusion extracellular to periplasm, no gene assigned.
- ATP [cytosol] + H2O [cytosol] + D-Mannose [periplasm] -> ADP [cytosol] + H+ [cytosol] + D-Mannose [cytosol] + phosphate [cytosol]. mannose transport via ABC transporter, periplasmatic, no gene assigned.
- methanol [extracellular space] <-> methanol [periplasm]. methanol diffusion extracellular to periplasm, no gene assigned.
- methanol [periplasm] <-> methanol [cytosol]. Methanol Diffusion, periplasmatic, no gene assigned.
- L-methionine [extracellular space] <-> L-methionine [periplasm]. L-methionine diffusion extracellular to periplasm, no gene assigned.
- ATP [cytosol] + H2O [cytosol] + L-methionine [periplasm] -> ADP [cytosol] + H+ [cytosol] + L-methionine [cytosol] + phosphate [cytosol]. L-methionine transport via ABC system, periplasmatic, no gene assigned.
- H+ [periplasm] + L-methionine [periplasm] <-> H+ [cytosol] + L-methionine [cytosol]. L-methionine reversible transport via proton symport, periplasmatic, no gene assigned.
- magnesium [extracellular space] <-> magnesium [periplasm]. magnesium diffusion extracellular to periplasm, no gene assigned.
- ATP [cytosol] + H2O [cytosol] + magnesium [periplasm] -> ADP [cytosol] + H+ [cytosol] + magnesium [cytosol] + phosphate [cytosol]. magnesium transport via ABC system, periplasmatic, no gene assigned.
- magnesium [cytosol] <-> magnesium [periplasm]. magnesium transport in/out via permease (no H+), periplasmatic, no gene assigned.
- Menaquinone 8 [cytosol] <-> Menaquinone 8 [periplasm]. Menaquinone Secretion/ Uptake (Menaquinone 8), periplasmatic, no gene assigned.
- Menaquinone 8 [extracellular space] <-> Menaquinone 8 [periplasm]. Menaquinone 8 diffusion extracellular to periplasm, no gene assigned.
- Mn2+ [extracellular space] <-> Mn2+ [periplasm]. Mn2+ diffusion extracellular to periplasm, no gene assigned.
- H+ [periplasm] + Mn2+ [periplasm] -> H+ [cytosol] + Mn2+ [cytosol]. manganese transport in via proton symport, periplasmatic, no gene assigned.
- Sodium [extracellular space] <-> Sodium [periplasm]. Sodium diffusion extracellular to periplasm, no gene assigned.
- H+ [periplasm] + Sodium [cytosol] <-> H+ [cytosol] + Sodium [periplasm]. Sodium Proton Antiporter (H:Na Is 1:1), periplasmatic, no gene assigned.
- H+ [cytosol] + Nicotinamide [cytosol] <-> H+ [periplasm] + Nicotinamide [periplasm]. Nicotinamide transport by proton symport reversible, periplasmatic, no gene assigned.
- Nicotinamide [extracellular space] <-> Nicotinamide [periplasm]. Nicotinamide diffusion extracellular to periplasm, no gene assigned.
- Ammonium [periplasm] <-> Ammonium [cytosol]. Transport of Ammonium ion, periplasmatic, no gene assigned.
- Ammonium [extracellular space] <-> Ammonium [periplasm]. Ammonium diffusion extracellular to periplasm, no gene assigned.
- O2 [extracellular space] <-> O2 [periplasm]. O2 diffusion extracellular to periplasm, no gene assigned.
- O2 [periplasm] <-> O2 [cytosol]. O2 Transport (Diffusion), periplasmatic, no gene assigned.
- octadecanoate (n-C18:0) [extracellular space] <-> octadecanoate (n-C18:0) [periplasm]. octadecanoate (n-C18:0) diffusion extracellular to periplasm, no gene assigned.
- H+ [periplasm] + octadecanoate (n-C18:0) [periplasm] -> H+ [cytosol] + octadecanoate (n-C18:0) [cytosol]. Octadecanoate transport via proton symport, periplasmatic, no gene assigned.
- Lead [extracellular space] <-> Lead [periplasm]. Lead diffusion extracellular to periplasm, no gene assigned.
- ATP [cytosol] + H2O [cytosol] + Lead [cytosol] -> ADP [cytosol] + H+ [cytosol] + Lead [periplasm] + phosphate [cytosol]. Lead (Pb+2) ABC transporter, periplasmatic, no gene assigned.
- p-Cresol [extracellular space] <-> p-Cresol [periplasm]. p-Cresol diffusion extracellular to periplasm, no gene assigned.
- H+ [periplasm] + p-Cresol [periplasm] <-> H+ [cytosol] + p-Cresol [cytosol]. p-cresol transport via proton symport, periplasmatic, no gene assigned.
- Protoheme [extracellular space] <-> Protoheme [periplasm]. Protoheme diffusion extracellular to periplasm, no gene assigned.
- ATP [cytosol] + H2O [cytosol] + Protoheme [periplasm] -> ADP [cytosol] + H+ [cytosol] + Protoheme [cytosol] + phosphate [cytosol]. Heme transport via ABC system, periplasmatic, no gene assigned.
- L-phenylalanine [extracellular space] <-> L-phenylalanine [periplasm]. L-phenylalanine diffusion extracellular to periplasm, no gene assigned.
- H+ [periplasm] + L-phenylalanine [periplasm] <-> H+ [cytosol] + L-phenylalanine [cytosol]. L-phenylalanine reversible transport via proton symport, periplasmatic, no gene assigned.
- Pimelate [extracellular space] <-> Pimelate [periplasm]. Pimelate diffusion extracellular to periplasm, no gene assigned.
- Pimelate [periplasm] <-> Pimelate [cytosol]. pimelate transport via diffusion, reversible, periplasmatic, no gene assigned.
- ATP [cytosol] + H2O [cytosol] + phosphate [periplasm] -> ADP [cytosol] + H+ [cytosol] + 2 phosphate [cytosol]. phosphate transport via ABC system, periplasmatic, no gene assigned.
- H+ [periplasm] + phosphate [periplasm] -> H+ [cytosol] + phosphate [cytosol]. PIt6b irreversible, periplasmatic, no gene assigned.
- 3 Sodium [periplasm] + phosphate [periplasm] -> 3 Sodium [cytosol] + phosphate [cytosol]. PIt7ir, periplasmatic, no gene assigned.
- phosphate [extracellular space] <-> phosphate [periplasm]. hydrogenphosphate diffusion extracellular to periplasm, no gene assigned.
- (R)-Pantothenate [extracellular space] <-> (R)-Pantothenate [periplasm]. (R)-Pantothenate diffusion extracellular to periplasm, no gene assigned.
- ATP [cytosol] + H2O [cytosol] + (R)-Pantothenate [periplasm] -> ADP [cytosol] + H+ [cytosol] + phosphate [cytosol] + (R)-Pantothenate [cytosol]. Pantothenate transport via ECF transporter, periplasmatic, no gene assigned.
- H+ [cytosol] + Propionate [cytosol] <-> H+ [periplasm] + Propionate [periplasm]. Propionate transport via proton symport reversible, periplasmatic, no gene assigned.
- Propionate [extracellular space] <-> Propionate [periplasm]. propionate diffusion extracellular to periplasm, no gene assigned.
- H+ [cytosol] + Diphosphate [cytosol] -> H+ [periplasm] + Diphosphate [periplasm]. Diphosphate export via proton symport, periplasmatic, no gene assigned.
- Diphosphate [extracellular space] <-> Diphosphate [periplasm]. Diphosphate diffusion extracellular to periplasm, no gene assigned.
- L-proline [extracellular space] <-> L-proline [periplasm]. L-proline diffusion extracellular to periplasm, no gene assigned.
- ATP [cytosol] + H2O [cytosol] + L-proline [periplasm] -> ADP [cytosol] + H+ [cytosol] + phosphate [cytosol] + L-proline [cytosol]. L-proline transport via ABC system, periplasmatic, no gene assigned.
- Pyridoxamine [extracellular space] <-> Pyridoxamine [periplasm]. Pyridoxamine diffusion extracellular to periplasm, no gene assigned.
- ATP [cytosol] + H2O [cytosol] + Pyridoxamine [periplasm] -> ADP [cytosol] + H+ [cytosol] + phosphate [cytosol] + Pyridoxamine [cytosol]. Pyridoxamine transport via ECF transporter, periplasmatic, no gene assigned.
- Pyridoxine [extracellular space] <-> Pyridoxine [periplasm]. Pyridoxine diffusion extracellular to periplasm, no gene assigned.
- ATP [cytosol] + H2O [cytosol] + Pyridoxine [periplasm] -> ADP [cytosol] + H+ [cytosol] + phosphate [cytosol] + Pyridoxine [cytosol]. Pyridoxine transport via ECF transporter, periplasmatic, no gene assigned.
- Pyridoxal [extracellular space] <-> Pyridoxal [periplasm]. Pyridoxal diffusion extracellular to periplasm, no gene assigned.
- ATP [cytosol] + H2O [cytosol] + Pyridoxal [periplasm] -> ADP [cytosol] + H+ [cytosol] + phosphate [cytosol] + Pyridoxal [cytosol]. Pyridoxal transport via ECF transporter, periplasmatic, no gene assigned.
- ATP [cytosol] + H2O [cytosol] + Ubiquinone-8 [periplasm] -> ADP [cytosol] + H+ [cytosol] + phosphate [cytosol] + Ubiquinone-8 [cytosol]. Ubiquinone-8 uptake via ABC transporter, periplasmatic, no gene assigned.
- Ubiquinone-8 [extracellular space] <-> Ubiquinone-8 [periplasm]. Ubiquinone-8 diffusion extracellular to periplasm, no gene assigned.
- R406 [extracellular space] <-> R406 [periplasm]. R406 diffusion extracellular to periplasm, no gene assigned.
- R788 (Fostamatinib) [extracellular space] <-> R788 (Fostamatinib) [periplasm]. R788 (Fostamatinib) diffusion extracellular to periplasm, no gene assigned.
- Siroheme [extracellular space] <-> Siroheme [periplasm]. Siroheme diffusion extracellular to periplasm, no gene assigned.
- ATP [cytosol] + H2O [cytosol] + Siroheme [periplasm] -> ADP [cytosol] + H+ [cytosol] + phosphate [cytosol] + Siroheme [cytosol]. Siroheme transport via ABC system, periplasmatic, no gene assigned.
- sulfate [extracellular space] <-> sulfate [periplasm]. sulfate diffusion extracellular to periplasm, no gene assigned.
- H+ [periplasm] + sulfate [periplasm] <-> H+ [cytosol] + sulfate [cytosol]. sulfate transport in via proton symport, periplasmatic, no gene assigned.
- Spermidine [extracellular space] <-> Spermidine [periplasm]. Spermidine diffusion extracellular to periplasm, no gene assigned.
- ATP [cytosol] + H2O [cytosol] + Spermidine [periplasm] -> ADP [cytosol] + H+ [cytosol] + phosphate [cytosol] + Spermidine [cytosol]. spermidine transport via ABC system, periplasmatic (EC 3.6.3.31), no gene assigned.
- Sorivudine [extracellular space] <-> Sorivudine [periplasm]. Sorivudine diffusion extracellular to periplasm, no gene assigned.
- H+ [periplasm] + Sorivudine [periplasm] -> H+ [cytosol] + Sorivudine [cytosol]. Sorivudine transport in via proton symport, periplasmatic, no gene assigned.
- Succinate [extracellular space] <-> Succinate [periplasm]. Succinate diffusion extracellular to periplasm, no gene assigned.
- H+ [periplasm] + Succinate [periplasm] <-> H+ [cytosol] + Succinate [cytosol]. succinate transport via proton symport, periplasmatic, no gene assigned.
- Taurine [extracellular space] <-> Taurine [periplasm]. Taurine diffusion extracellular to periplasm, no gene assigned.
- taurocholate [extracellular space] <-> taurocholate [periplasm]. Taurocholate diffusion extracellular to periplasm, no gene assigned.
- taurochenodeoxycholate [extracellular space] <-> taurochenodeoxycholate [periplasm]. taurochenodeoxycholate diffusion extracellular to periplasm, no gene assigned.
- L-threonine [extracellular space] <-> L-threonine [periplasm]. L-threonine diffusion extracellular to periplasm, no gene assigned.
- H+ [periplasm] + L-threonine [periplasm] <-> H+ [cytosol] + L-threonine [cytosol]. L-threonine reversible transport via proton symport, periplasmatic, no gene assigned.
- L-tryptophan [extracellular space] <-> L-tryptophan [periplasm]. L-tryptophan diffusion extracellular to periplasm, no gene assigned.
- H+ [periplasm] + L-tryptophan [periplasm] <-> H+ [cytosol] + L-tryptophan [cytosol]. L-tryptophan reversible transport via proton symport, periplasmatic, no gene assigned.
- tetradecanoate (n-C14:0) [extracellular space] <-> tetradecanoate (n-C14:0) [periplasm]. tetradecanoate (n-C14:0) diffusion extracellular to periplasm, no gene assigned.
- H+ [periplasm] + tetradecanoate (n-C14:0) [periplasm] -> H+ [cytosol] + tetradecanoate (n-C14:0) [cytosol]. Tetradecanoate transport via proton symport, periplasmatic, no gene assigned.
- L-tyrosine [extracellular space] <-> L-tyrosine [periplasm]. L-tyrosine diffusion extracellular to periplasm, no gene assigned.
- H+ [periplasm] + L-tyrosine [periplasm] <-> H+ [cytosol] + L-tyrosine [cytosol]. L-tyrosine reversible transport via proton symport, periplasmatic, no gene assigned.
- uracil [extracellular space] <-> uracil [periplasm]. uracil diffusion extracellular to periplasm, no gene assigned.
- H+ [periplasm] + uracil [periplasm] -> H+ [cytosol] + uracil [cytosol]. uracil transport in via proton symport, periplasmatic, no gene assigned.
- L-valine [extracellular space] <-> L-valine [periplasm]. L-valine diffusion extracellular to periplasm, no gene assigned.
- H+ [periplasm] + L-valine [periplasm] <-> H+ [cytosol] + L-valine [cytosol]. L-valine reversible transport via proton symport, periplasmatic, no gene assigned.